Vesicle trafficking > exocytic trafficking > exocytosis regulation > Exocyst-associated SCD complex > component SCD2
Salvia bowleyana, MapMan bin assignment (PLAZA 5.0)

Identifier: 22.5.2.1.2
Parent bin: Vesicle trafficking > exocytic trafficking > exocytosis regulation > Exocyst-associated SCD complex

Genes assigned to this bin (3):
- SalBow7G3881
- SalBow8G0433
- SalBow8G5217
